L-lysine biosynthesis via DAP pathway in Vibrio palustris

Class: Amino-acid biosynthesis. Proteins placed by automatic annotation (unreviewed entries).

Sub-pathway: (S)-tetrahydrodipicolinate from L-aspartate
Step 1 of 4: aspartate kinase (EC 2.7.2.4). Genes: lysC_1 (VPAL9027_02880, A0A1R4B7H7), lysC_2 (VPAL9027_03034, A0A1R4B7X0)
  L-aspartate + ATP = 4-phospho-L-aspartate + ADP [RHEA:23776]
Step 1 of 4: aspartate kinase (EC 2.7.2.4); homoserine dehydrogenase (EC 1.1.1.3). Genes: thrA_1 (VPAL9027_00068, A0A1R4AZU0), metL (VPAL9027_02748, A0A1R4B7A2)
  L-aspartate + ATP = 4-phospho-L-aspartate + ADP [RHEA:23776]
  L-homoserine + NADP(+) = L-aspartate 4-semialdehyde + NADPH + H(+) [RHEA:15761]
  L-homoserine + NAD(+) = L-aspartate 4-semialdehyde + NADH + H(+) [RHEA:15757]
Step 2 of 4: aspartate-semialdehyde dehydrogenase (EC 1.2.1.11). Genes: asd2 (VPAL9027_00288, A0A1R4B0D4), asd1 (VPAL9027_00384, A0A1R4B0K6)
  L-aspartate 4-semialdehyde + phosphate + NADP(+) = 4-phospho-L-aspartate + NADPH + H(+) [RHEA:24284]
Step 3 of 4: 4-hydroxy-tetrahydrodipicolinate synthase (EC 4.3.3.7). Genes: dapA (VPAL9027_00244, A0A1R4B084)
  L-aspartate 4-semialdehyde + pyruvate = (2S,4S)-4-hydroxy-2,3,4,5-tetrahydrodipicolinate + H2O + H(+) [RHEA:34171]
Step 4 of 4: 4-hydroxy-tetrahydrodipicolinate reductase (EC 1.17.1.8). Genes: dapB (VPAL9027_00050, A0A1R4AZP9)
  (S)-2,3,4,5-tetrahydrodipicolinate + NAD(+) + H2O = (2S,4S)-4-hydroxy-2,3,4,5-tetrahydrodipicolinate + NADH + H(+) [RHEA:35323]
  (S)-2,3,4,5-tetrahydrodipicolinate + NADP(+) + H2O = (2S,4S)-4-hydroxy-2,3,4,5-tetrahydrodipicolinate + NADPH + H(+) [RHEA:35331]

Sub-pathway: LL-2,6-diaminopimelate from (S)-tetrahydrodipicolinate (succinylase route)
Step 1 of 3: 2,3,4,5-tetrahydropyridine-2,6-dicarboxylate N-succinyltransferase (EC 2.3.1.117). Genes: dapD (VPAL9027_00095, A0A1R4AZU5)
  (S)-2,3,4,5-tetrahydrodipicolinate + succinyl-CoA + H2O = (S)-2-succinylamino-6-oxoheptanedioate + CoA [RHEA:17325]
Step 3 of 3: succinyl-diaminopimelate desuccinylase (EC 3.5.1.18). Genes: dapE (VPAL9027_00248, A0A1R4B098)
  N-succinyl-(2S,6S)-2,6-diaminopimelate + H2O = (2S,6S)-2,6-diaminopimelate + succinate [RHEA:22608]

Sub-pathway: DL-2,6-diaminopimelate from LL-2,6-diaminopimelate
Step 1 of 1: diaminopimelate epimerase (EC 5.1.1.7). Genes: dapF (VPAL9027_03102, A0A1R4B833)
  (2S,6S)-2,6-diaminopimelate = meso-2,6-diaminopimelate [RHEA:15393]

Sub-pathway: L-lysine from DL-2,6-diaminopimelate
Step 1 of 1: diaminopimelate decarboxylase (EC 4.1.1.20). Genes: lysA (VPAL9027_03101, A0A1R4B824)
  meso-2,6-diaminopimelate + H(+) = L-lysine + CO2 [RHEA:15101]
